N(7)-methylguanine-tRNA biosynthesis in Niabella soli DSM 19437

Class: tRNA modification. Proteins placed by automatic annotation (unreviewed entries).

Member: tRNA (guanine(46)-N(7))-methyltransferase (EC 2.1.1.33). Genes: trmB (NIASO_15020, W0EZ72)
  guanosine(46) in tRNA + S-adenosyl-L-methionine = N(7)-methylguanosine(46) in tRNA + S-adenosyl-L-homocysteine [RHEA:42708]
